Organism: Kalanchoe laxiflora
Source: KlaxifloraCyc enzyme list, placed on PMN pathways by enzyme name (computationally predicted pathway/genome database)

Reactions in order:
1. prenyl diphosphate + an adenosine37 in tRNA => N6-(3-methylbut-2-en-1-yl)-adenosine37 in tRNA + diphosphate (EC 2.5.1.75)
   enzyme: tRNA dimethylallyltransferase, encoded by Kalax.0005s0156, Kalax.0026s0146, Kalax.0254s0031, Kalax.0390s0007, Kalax.0124s0069, Kalax.0101s0038, Kalax.0543s0031
2. N6-(3-methylbut-2-en-1-yl)-adenosine37 in tRNA + dioxygen + a reduced two electron carrier => cis-hydroxy-prenyl-tRNA + H2O + an oxidized electron carrier
   no enzyme is linked to this step in the database
3. cis-hydroxy-prenyl-tRNA => cis-zeatin riboside monophosphate
   no enzyme is linked to this step in the database
4. cis-zeatin riboside monophosphate + H2O => cis-zeatin riboside + phosphate
   no enzyme is linked to this step in the database
5. cis-zeatin riboside + H2O => D-ribofuranose + cis-zeatin
   no enzyme is linked to this step in the database

Genes (7): Kalax.0005s0156, Kalax.0026s0146, Kalax.0254s0031, Kalax.0390s0007, Kalax.0124s0069, Kalax.0101s0038, Kalax.0543s0031

The pathway described above is: cis-zeatin biosynthesis

Identifier: PWY-2781
Synonyms: cis-cytokinins biosynthesis; tRNA-dependent cytokinin biosynthesis
Pathway class: Cytokinin Biosynthesis
Linked pathways: cis-zeatin -> cytokinin-O-glucosides biosynthesis; prenyl diphosphate -> mevalonate pathway I
Evidence in the reference record: experimental
References: PMID 14726522, 11999372

Summary (from the reference record of this pathway):
General Information: cytokinins have profound physiological roles in plants, e.g. promotion of cell division, release of lateral buds from apical dominance, and delay of senescence. The biological activity of cytokinins have long been studied. However, the uncertainty persists as to how different classes of cytokinins play different roles in plant development. The main form of cytokinin in plant cytoplasmic prenylated-tRNAs is cis-zeatin. Although cis-zeatins can sometimes be found in plants in the tRNA-free form [PMID 12228609], and even be the predominant form of cytokinins in the species Cicer arietinum [PMID 9701607], the physiological relevance of cis-hydroxylated cytokinins remains unclear. Indeed, in plants, it has been shown that cis-cytokinins have only low activity. The most biologically-relevant cytokinins have a trans-hydroxylated N6 side-chain. With the uncovered existence of a zeatin cis-trans isomerase [PMID 12231873] came the postulate that cis-type cytokinins could contribute to the synthesis of trans-type cytokinins. This possibility is however thought to be improbable [PMID 14726522]. In Arabidopsis thaliana the trans-type cytokinins are synthesized in plastids from DMAPP precursors originating from the plastidic methylerythritol (MEP) pathway (see trans-zeatin biosynthesis), conversely the cis-type cytokinins are synthesized through prenylation of tRNA molecules in the cytosol using DMAPP precursors originating from the cytosolic mevalonate (MVA) pathway. Key Notes on the Enzymes: so far only one enzyme has been characterized for the tRNA-dependent cytokinin biosynthesis in Arabidopsis. The tRNA isopentenyltransferase activity of the enzyme encoded by IPT2 was demonstrated by heterologous expression of the gene in yeast [PMID 11999372]. To date no enzyme able to catalyze the stereo-specific hydroxylation of the isoprene side chain has been found and it is not known whether this hydroxylation step occurs after pentenylation of the tRNA adenine using DMAPP as a substrate or whether an hydroxylated analogue of DMAPP could give cis-zeatin-tRNA directly [PMID 11999372].
